Siroheme biosynthesis in Clathrospora elynae

Class: Porphyrin-containing compound metabolism. Proteins placed by automatic annotation (unreviewed entries).

Sub-pathway: sirohydrochlorin from precorrin-2
Step 1 of 1: precorrin-2 dehydrogenase (EC 1.3.1.76). Genes: EJ02DRAFT_402857 (A0A6A5SQ77)
  precorrin-2 + NAD(+) = sirohydrochlorin + NADH + 2 H(+) [RHEA:15613]
